Organism: Brassica napus
Source: MapMan bin assignment (PLAZA 5.0)

Geranylgeranyl reductase (4):
A02p19370, A07p40280, C06p48640, C02p31880

MapMan bin: Coenzyme metabolism > chlorophyll metabolism > chlorophyll biosynthesis > de novo phytyl-diphosphate biosynthesis
Identifier: 7.13.1.8
Parent bin: Coenzyme metabolism > chlorophyll metabolism > chlorophyll biosynthesis
Child terms with annotated genes: Coenzyme metabolism > chlorophyll metabolism > chlorophyll biosynthesis > de novo phytyl-diphosphate biosynthesis > geranylgeranyl reductase (CHLP) (4)
